A KEGG organism pathway
Organism: Methanofervidicoccus sp. A16 (Prokaryotes > Archaea > Methanobacteriota > Methanofervidicoccus)
Genes are placed on KEGG's reference pathway by orthology. The organism may not use every step.

## Reaction sequence 1
1. GTP => (8S)-3',8-Cyclo-7,8-dihydroguanosine 5'-triphosphate. GTP + S-Adenosyl-L-methionine + Reduced acceptor <=> (8S)-3',8-Cyclo-7,8-dihydroguanosine 5'-triphosphate + 5'-Deoxyadenosine + L-Methionine + Acceptor (R09394, EC 4.1.99.22). Catalysed by GTP 3',8-cyclase: CFE53_02115.
2. (8S)-3',8-Cyclo-7,8-dihydroguanosine 5'-triphosphate => Precursor Z. (8S)-3',8-Cyclo-7,8-dihydroguanosine 5'-triphosphate + H2O <=> Precursor Z + Diphosphate (R11372, EC 4.6.1.17). Catalysed by cyclic pyranopterin monophosphate synthase: CFE53_06400.
3. Precursor Z => Molybdopterin. Precursor Z + 2 Thiocarboxy-[sulfur-carrier protein] <=> Molybdopterin + 2 Sulfur-carrier protein (R09395, EC 2.8.1.12). Catalysed by molybdopterin synthase catalytic subunit: CFE53_03800.
4. Molybdopterin => Adenylated molybdopterin. ATP + Molybdopterin <=> Diphosphate + Adenylated molybdopterin (R09726, EC 2.7.7.75). Catalysed by molybdopterin adenylyltransferase: CFE53_03900.
5. Adenylated molybdopterin => Molybdoenzyme molybdenum cofactor. Adenylated molybdopterin + Molybdate <=> Molybdoenzyme molybdenum cofactor + AMP + H2O (R09735, EC 2.10.1.1). Catalysed by molybdopterin molybdotransferase: CFE53_01835, CFE53_02970.

## Further reactions
* 7,8-Dihydroneopterin 3'-triphosphate => 7,8-Dihydroneopterin. 7,8-Dihydroneopterin 3'-triphosphate + 3 H2O <=> 7,8-Dihydroneopterin + 3 Orthophosphate (R04620, EC 3.1.3.1). Catalysed by alkaline phosphatase: CFE53_04505.
* 7,8-Dihydroneopterin => 6-(Hydroxymethyl)-7,8-dihydropterin. 7,8-Dihydroneopterin <=> Glycolaldehyde + 6-(Hydroxymethyl)-7,8-dihydropterin (R03504, EC 4.1.2.25). Catalysed by dihydroneopterin aldolase: CFE53_05890.
* 6-(Hydroxymethyl)-7,8-dihydropterin => 6-Hydroxymethyl-7,8-dihydropterin diphosphate. ATP + 6-(Hydroxymethyl)-7,8-dihydropterin <=> AMP + 6-Hydroxymethyl-7,8-dihydropterin diphosphate (R03503, EC 2.7.6.3). Catalysed by 2-amino-4-hydroxy-6-hydroxymethyldihydropteridine diphosphokinase: CFE53_02510.
* 7,8-Dihydroneopterin 3'-triphosphate => 6-Carboxy-5,6,7,8-tetrahydropterin. 7,8-Dihydroneopterin 3'-triphosphate + H2O <=> 6-Carboxy-5,6,7,8-tetrahydropterin + Acetaldehyde + Triphosphate (R09959, EC 4.1.2.50). Catalysed by 6-pyruvoyltetrahydropterin/6-carboxytetrahydropterin synthase: CFE53_01535.
* 6-Carboxy-5,6,7,8-tetrahydropterin => 7-Carboxy-7-carbaguanine. 6-Carboxy-5,6,7,8-tetrahydropterin <=> 7-Carboxy-7-carbaguanine + Ammonia (R10002, EC 4.3.99.3). Catalysed by 7-carboxy-7-deazaguanine synthase: CFE53_05505.
* 7-Carboxy-7-carbaguanine => 7-Cyano-7-carbaguanine. 2 ATP + Ammonia + 7-Carboxy-7-carbaguanine <=> 2 AMP + 2 Diphosphate + 7-Cyano-7-carbaguanine (R09978, EC 6.3.4.20). Catalysed by 7-cyano-7-deazaguanine synthase: queC (CFE53_00115).
* 7,8-Dihydroneopterin 3'-triphosphate => 6-Pyruvoyltetrahydropterin. 7,8-Dihydroneopterin 3'-triphosphate <=> 6-Pyruvoyltetrahydropterin + Triphosphate (R04286, EC 4.2.3.12). Catalysed by 6-pyruvoyltetrahydropterin/6-carboxytetrahydropterin synthase: CFE53_01535.
* GTP => 7,8-Dihydroneopterin 2',3'-cyclic phosphate. GTP + H2O <=> 7,8-Dihydroneopterin 2',3'-cyclic phosphate + Formate + Diphosphate (R10348, EC 3.5.4.39). Catalysed by GTP cyclohydrolase IV: CFE53_06270.
* 4-(beta-D-Ribofuranosyl)aniline 5'-phosphate + 6-Hydroxymethyl-7,8-dihydropterin diphosphate => N-[(7,8-Dihydropterin-6-yl)methyl]-4-(beta-D-ribofuranosyl)aniline 5'-phosphate. 6-Hydroxymethyl-7,8-dihydropterin diphosphate + 4-(beta-D-Ribofuranosyl)aniline 5'-phosphate <=> N-[(7,8-Dihydropterin-6-yl)methyl]-4-(beta-D-ribofuranosyl)aniline 5'-phosphate + Diphosphate (R10339, EC 2.5.1.105). Catalysed by 7,8-dihydropterin-6-yl-methyl-4-(beta-D-ribofuranosyl)aminobenzene 5'-phosphate synthase: CFE53_04520.
* Molybdoenzyme molybdenum cofactor => Guanylyl molybdenum cofactor. Molybdoenzyme molybdenum cofactor + GTP <=> Guanylyl molybdenum cofactor + Diphosphate (R11581, EC 2.7.7.77). Catalysed by molybdenum cofactor guanylyltransferase: CFE53_02530.
* 5,6,7,8-Tetrahydromethanopterin => Tetrahydrosarcinapterin. ATP + 5,6,7,8-Tetrahydromethanopterin + L-Glutamate <=> ADP + Orthophosphate + Tetrahydrosarcinapterin (R09594, EC 6.3.2.33). Catalysed by tetrahydromethanopterin:alpha-L-glutamate ligase: CFE53_02140.
* 5-Phospho-alpha-D-ribose 1-diphosphate + 4-Hydroxybenzoate => 4-(beta-D-Ribofuranosyl)phenol 5'-phosphate. 5-Phospho-alpha-D-ribose 1-diphosphate + 4-Hydroxybenzoate <=> 4-(beta-D-Ribofuranosyl)phenol 5'-phosphate + CO2 + Diphosphate (R11102, EC 2.4.2.54). Catalysed by beta-ribofuranosylaminobenzene 5'-phosphate synthase: CFE53_00770.

This pathway is Folate biosynthesis - Methanofervidicoccus sp. A16.
KEGG pathway metf00790
Class: Metabolism > Metabolism of cofactors and vitamins

## Modules complete in this genome
* Molybdenum cofactor biosynthesis, GTP => molybdenum cofactor (M00880)
